Pathway: Carbon fixation in photosynthetic organisms - Mycobacteroides saopaulense
KEGG pathway msao00710
Organism: Mycobacteroides saopaulense (Prokaryotes > Bacteria > Actinomycetota > Mycobacteroides)
Projected from a reference pathway through KEGG orthologs, so not all of it need apply to this organism.
Class: Metabolism > Energy metabolism

## Reductive pentose phosphate cycle (Calvin cycle) (module M00165, partly present)
1) CO2 + D-Ribulose 1,5-bisphosphate => 3-Phospho-D-glycerate. Reaction R00024. No gene is listed for this step.
2) 3-Phospho-D-glycerate => 3-Phospho-D-glyceroyl phosphate. ATP + 3-Phospho-D-glycerate <=> ADP + 3-Phospho-D-glyceroyl phosphate (R01512, EC 2.7.2.3). Catalysed by phosphoglycerate kinase: pgk (MYCSP_12360).
3) 3-Phospho-D-glyceroyl phosphate => D-Glyceraldehyde 3-phosphate. D-Glyceraldehyde 3-phosphate + Orthophosphate + NAD+ <=> 3-Phospho-D-glyceroyl phosphate + NADH + H+ (R01061, EC 1.2.1.12). Catalysed by glyceraldehyde 3-phosphate dehydrogenase (phosphorylating): MYCSP_12365.
4) D-Glyceraldehyde 3-phosphate <=> Glycerone phosphate (R01015, EC 5.3.1.1). Catalysed by triosephosphate isomerase (TIM): MYCSP_12355.
5) D-Glyceraldehyde 3-phosphate + Glycerone phosphate => D-Fructose 1,6-bisphosphate. D-Fructose 1,6-bisphosphate <=> Glycerone phosphate + D-Glyceraldehyde 3-phosphate (R01068, EC 4.1.2.13). Catalysed by fructose-bisphosphate aldolase, class II: MYCSP_19995.
6) D-Fructose 1,6-bisphosphate => D-Fructose 6-phosphate. D-Fructose 1,6-bisphosphate + H2O <=> D-Fructose 6-phosphate + Orthophosphate (R00762, EC 3.1.3.11). Catalysed by fructose-1,6-bisphosphatase II: MYCSP_05480.
7) D-Fructose 6-phosphate + D-Glyceraldehyde 3-phosphate <=> D-Erythrose 4-phosphate + D-Xylulose 5-phosphate (R01067, EC 2.2.1.1). Catalysed by transketolase: MYCSP_12300.
8) D-Erythrose 4-phosphate + Glycerone phosphate => Sedoheptulose 1,7-bisphosphate. Sedoheptulose 1,7-bisphosphate <=> Glycerone phosphate + D-Erythrose 4-phosphate (R01829, EC 4.1.2.13). Catalysed by fructose-bisphosphate aldolase, class II: MYCSP_19995.
9) From the product of step 7: D-Erythrose 4-phosphate + D-Fructose 6-phosphate => Sedoheptulose 7-phosphate + D-Glyceraldehyde 3-phosphate. Sedoheptulose 7-phosphate + D-Glyceraldehyde 3-phosphate <=> D-Erythrose 4-phosphate + D-Fructose 6-phosphate (R08575, EC 2.2.1.2). Catalysed by transaldolase: MYCSP_12305.
10) From the product of step 8: Sedoheptulose 1,7-bisphosphate => Sedoheptulose 7-phosphate. Reaction R01845. No gene is listed for this step.
11) Sedoheptulose 7-phosphate + D-Glyceraldehyde 3-phosphate <=> D-Ribose 5-phosphate + D-Xylulose 5-phosphate (R01641, EC 2.2.1.1). Catalysed by transketolase: MYCSP_12300.
12) D-Ribose 5-phosphate <=> D-Ribulose 5-phosphate (R01056, EC 5.3.1.6). Catalysed by ribose 5-phosphate isomerase B: MYCSP_07100.
13) From the product of step 11: D-Xylulose 5-phosphate => D-Ribulose 5-phosphate. D-Ribulose 5-phosphate <=> D-Xylulose 5-phosphate (R01529, EC 5.1.3.1). Catalysed by ribulose-phosphate 3-epimerase: MYCSP_12515.
14) D-Ribulose 5-phosphate => D-Ribulose 1,5-bisphosphate. Reaction R01523. No gene is listed for this step.

## Further reactions
- Phosphoenolpyruvate => Oxaloacetate. Orthophosphate + Oxaloacetate <=> H2O + Phosphoenolpyruvate + CO2 (R00345, EC 4.1.1.31). Catalysed by phosphoenolpyruvate carboxylase: MYCSP_22335.
